mRNA surveillance pathway - Halogeometricum borinquense
KEGG pathway hbo03015
Organism: Halogeometricum borinquense (Prokaryotes > Archaea > Methanobacteriota > Halogeometricum)
The steps and any description are KEGG's general ones. This genome's genes are matched to them by orthology.
Class: Genetic Information Processing > Translation

## Genes
  Hbor_28500: peptide chain release factor subunit 1 (aeRF-1) [K03265]
  Hbor_13920: cell division protein pelota [K06965]
